Organism: Streptomyces ipomoeae 91-03. Proteins placed by automatic annotation (unreviewed entries).

Sub-pathway: 4-amino-2-methyl-5-diphosphomethylpyrimidine from 5-amino-1-(5-phospho-D-ribosyl)imidazole
Step 2 of 3: hydroxymethylpyrimidine kinase (EC 2.7.1.49); phosphooxymethylpyrimidine kinase (EC 2.7.4.7). Genes: thiD (STRIP9103_07078, L1L0F2)
  4-amino-5-hydroxymethyl-2-methylpyrimidine + ATP = 4-amino-2-methyl-5-(phosphooxymethyl)pyrimidine + ADP + H(+) [RHEA:23096]
  4-amino-2-methyl-5-(phosphooxymethyl)pyrimidine + ATP = 4-amino-2-methyl-5-(diphosphooxymethyl)pyrimidine + ADP [RHEA:19893]

Sub-pathway: thiamine phosphate from 4-amino-2-methyl-5-diphosphomethylpyrimidine and 4-methyl-5-(2-phosphoethyl)-thiazole
Step 1 of 1: thiamine phosphate synthase (EC 2.5.1.3). Genes: thiE (STRIP9103_02308, L1KKZ5)
  2-[(2R,5Z)-2-carboxy-4-methylthiazol-5(2H)-ylidene]ethyl phosphate + 4-amino-2-methyl-5-(diphosphooxymethyl)pyrimidine + 2 H(+) = thiamine phosphate + CO2 + diphosphate [RHEA:47844]
  2-(2-carboxy-4-methylthiazol-5-yl)ethyl phosphate + 4-amino-2-methyl-5-(diphosphooxymethyl)pyrimidine + 2 H(+) = thiamine phosphate + CO2 + diphosphate [RHEA:47848]
  4-methyl-5-(2-phosphooxyethyl)-thiazole + 4-amino-2-methyl-5-(diphosphooxymethyl)pyrimidine + H(+) = thiamine phosphate + diphosphate [RHEA:22328]

Sub-pathway: thiamine diphosphate from thiamine phosphate
Step 1 of 1: thiamine-phosphate kinase (EC 2.7.4.16). Genes: thiL (STRIP9103_07076, L1KZ54)
  thiamine phosphate + ATP = thiamine diphosphate + ADP [RHEA:15913]

Not placed at a step:
Member: glycine oxidase (EC 1.4.3.19). Genes: thiO (STRIP9103_02313, L1KLK0)
  glycine + O2 + H2O = glyoxylate + H2O2 + NH4(+) [RHEA:11532]
Member: phosphomethylpyrimidine synthase (EC 4.1.99.17). Genes: thiC (STRIP9103_04755, L1KPA9)
  5-amino-1-(5-phospho-beta-D-ribosyl)imidazole + S-adenosyl-L-methionine = 4-amino-2-methyl-5-(phosphooxymethyl)pyrimidine + CO + 5'-deoxyadenosine + formate + L-methionine + 3 H(+) [RHEA:24840]
Member: thiazole synthase (EC 2.8.1.10). Genes: thiG (STRIP9103_02315, L1KLV9)
  [ThiS sulfur-carrier protein]-C-terminal-Gly-aminoethanethioate + 2-iminoacetate + 1-deoxy-D-xylulose 5-phosphate = [ThiS sulfur-carrier protein]-C-terminal Gly-Gly + 2-[(2R,5Z)-2-carboxy-4-methylthiazol-5(2H)-ylidene]ethyl phosphate + 2 H2O + H(+) [RHEA:26297]

Pathway: thiamine diphosphate biosynthesis (cofactor biosynthesis) in Streptomyces ipomoeae 91-03.
